Organism: Brassica oleracea
Source: MapMan bin assignment (PLAZA 5.0)

Genes assigned to this bin (2):
- BolC2t08971H
- BolC6t39653H

MapMan bin: Amino acid metabolism > biosynthesis > glutamate family > histidine > histidinol-phosphate aminotransferase
Identifier: 4.1.1.2.7
Parent bin: Amino acid metabolism > biosynthesis > glutamate family > histidine
